# Cell wall organisation > pectin > homogalacturonan > biosynthesis > GAUT1:GAUT7 galacturonosyltransferase heterodimer

Organism: Oryza sativa Japonica Group
Source: MapMan bin assignment (MapMan store resource 541)

Cell wall organisation > pectin > homogalacturonan > biosynthesis > GAUT1:GAUT7 galacturonosyltransferase heterodimer > component GAUT1 (3):
- LOC4347671 (polygalacturonate 4-alpha-galacturonosyltransferase)
- LOC107276656 (PTI1-like tyrosine-protein kinase At3g15890)
- LOC9269982 (polygalacturonate 4-alpha-galacturonosyltransferase)

Cell wall organisation > pectin > homogalacturonan > biosynthesis > GAUT1:GAUT7 galacturonosyltransferase heterodimer > component GAUT7 (5):
LOC4332727, LOC4339139, LOC4344307, LOC4349640, LOC4351364

Identifier: 21.3.1.1.1
Parent bin: Cell wall organisation > pectin > homogalacturonan > biosynthesis
Child terms with annotated genes: Cell wall organisation > pectin > homogalacturonan > biosynthesis > GAUT1:GAUT7 galacturonosyltransferase heterodimer > component GAUT1 (3); Cell wall organisation > pectin > homogalacturonan > biosynthesis > GAUT1:GAUT7 galacturonosyltransferase heterodimer > component GAUT7 (5)
